A KEGG organism pathway
Organism: Sutcliffiella horikoshii (Prokaryotes > Bacteria > Bacilli > Sutcliffiella)
The steps and any description are KEGG's general ones. This genome's genes are matched to them by orthology.

Reaction sequence 1
(1) Chorismate <=> Isochorismate (R01717, EC 5.4.4.2). Catalysed by menaquinone-specific isochorismate synthase: B4U37_17580.
(2) Isochorismate => 2-Succinyl-5-enolpyruvyl-6-hydroxy-3-cyclohexene-1-carboxylate. Isochorismate + 2-Oxoglutarate <=> 2-Succinyl-5-enolpyruvyl-6-hydroxy-3-cyclohexene-1-carboxylate + CO2 (R08165, EC 2.2.1.9). Catalysed by 2-succinyl-5-enolpyruvyl-6-hydroxy-3-cyclohexene-1-carboxylate synthase: B4U37_17575.
(3) 2-Succinyl-5-enolpyruvyl-6-hydroxy-3-cyclohexene-1-carboxylate => (1R,6R)-6-Hydroxy-2-succinylcyclohexa-2,4-diene-1-carboxylate. 2-Succinyl-5-enolpyruvyl-6-hydroxy-3-cyclohexene-1-carboxylate <=> (1R,6R)-6-Hydroxy-2-succinylcyclohexa-2,4-diene-1-carboxylate + Pyruvate (R08166, EC 4.2.99.20). Catalysed by 2-succinyl-6-hydroxy-2,4-cyclohexadiene-1-carboxylate synthase: B4U37_17570.
(4) (1R,6R)-6-Hydroxy-2-succinylcyclohexa-2,4-diene-1-carboxylate => 2-Succinylbenzoate. 2-Succinylbenzoate + H2O <=> (1R,6R)-6-Hydroxy-2-succinylcyclohexa-2,4-diene-1-carboxylate (R04031, EC 4.2.1.113). Catalysed by o-succinylbenzoate synthase: B4U37_17555.
(5) 2-Succinylbenzoate => 2-Succinylbenzoyl-CoA. ATP + 2-Succinylbenzoate + CoA <=> AMP + Diphosphate + 2-Succinylbenzoyl-CoA (R04030, EC 6.2.1.26). Catalysed by o-succinylbenzoate---CoA ligase: B4U37_17560.
(6) 2-Succinylbenzoyl-CoA <=> 1,4-Dihydroxy-2-naphthoyl-CoA. 2-Succinylbenzoyl-CoA <=> 1,4-Dihydroxy-2-naphthoyl-CoA + H2O (R07263, EC 4.1.3.36). Catalysed by naphthoate synthase: B4U37_17565.
(7) 1,4-Dihydroxy-2-naphthoyl-CoA => 1,4-Dihydroxy-2-naphthoate. 1,4-Dihydroxy-2-naphthoyl-CoA + H2O <=> 1,4-Dihydroxy-2-naphthoate + CoA (R07262, EC 3.1.2.28). Catalysed by 1,4-dihydroxy-2-naphthoyl-CoA hydrolase: B4U37_18110.
(8) 1,4-Dihydroxy-2-naphthoate + all-trans-Polyprenyl diphosphate => Demethylmenaquinol. all-trans-Polyprenyl diphosphate + 1,4-Dihydroxy-2-naphthoate <=> Demethylmenaquinol + Diphosphate + CO2 (R10757, EC 2.5.1.74). Catalysed by 1,4-dihydroxy-2-naphthoate polyprenyltransferase: B4U37_17585.
(9) Demethylmenaquinol => Menaquinol. Demethylmenaquinol + S-Adenosyl-L-methionine <=> Menaquinol + S-Adenosyl-L-homocysteine (R09736, EC 2.1.1.163). Catalysed by demethylmenaquinone methyltransferase / 2-methoxy-6-polyprenyl-1,4-benzoquinol methylase: B4U37_12825.

Further reactions
  2-Methoxy-6-all-trans-polyprenyl-1,4-benzoquinol => 5-Methoxy-2-methyl-3-(all-trans-polyprenyl)benzene-1,4-diol. S-Adenosyl-L-methionine + 2-Methoxy-6-all-trans-polyprenyl-1,4-benzoquinol <=> S-Adenosyl-L-homocysteine + 5-Methoxy-2-methyl-3-(all-trans-polyprenyl)benzene-1,4-diol (R09737, EC 2.1.1.201). Catalysed by demethylmenaquinone methyltransferase / 2-methoxy-6-polyprenyl-1,4-benzoquinol methylase: B4U37_12825.
  Phylloquinone => Phylloquinol. Phylloquinone + NADH + H+ <=> Phylloquinol + NAD+ (R03816, EC 1.6.5.2). Catalysed by NAD(P)H dehydrogenase (quinone): B4U37_05680; NAD(P)H dehydrogenase (quinone): B4U37_02050.
  Menaquinone => Menaquinol. Menaquinone + H+ + NADH <=> Menaquinol + NAD+ (R02964, EC 1.6.5.2). Catalysed by NAD(P)H dehydrogenase (quinone): B4U37_05680; NAD(P)H dehydrogenase (quinone): B4U37_02050.
  3-(4-Hydroxyphenyl)pyruvate => Homogentisate. 3-(4-Hydroxyphenyl)pyruvate + Oxygen <=> Homogentisate + CO2 (R02521, EC 1.13.11.27). Catalysed by 4-hydroxyphenylpyruvate dioxygenase: B4U37_11700.
  2-Polyprenyl-6-methoxy-1,4-benzoquinone + S-Adenosyl-L-methionine <=> 2-Polyprenyl-3-methyl-6-methoxy-1,4-benzoquinone + S-Adenosyl-L-homocysteine (R08774). Catalysed by demethylmenaquinone methyltransferase / 2-methoxy-6-polyprenyl-1,4-benzoquinol methylase: B4U37_12825.

The pathway described above: Ubiquinone and other terpenoid-quinone biosynthesis - Sutcliffiella horikoshii
KEGG pathway bhk00130
Class: Metabolism > Metabolism of cofactors and vitamins

Modules complete in this genome
  Menaquinone biosynthesis, chorismate (+ polyprenyl-PP) => menaquinol (M00116)
